Nicotinate and nicotinamide metabolism - Burkholderia stagnalis
KEGG pathway bstg00760
Organism: Burkholderia stagnalis (Prokaryotes > Bacteria > Betaproteobacteria > Burkholderia)
Derived from the reference map by orthology, which does not show that the pathway is active here.
Class: Metabolism > Metabolism of cofactors and vitamins

NAD biosynthesis, aspartate => quinolinate => NAD (module M00115, complete in this genome)
1. L-Aspartate => Iminoaspartate. L-Aspartate + Oxygen <=> Iminoaspartate + Hydrogen peroxide (R00481, EC 1.4.3.16). Catalysed by L-aspartate oxidase: WT74_13370. Alternatively: L-Aspartate + NAD+ <=> Iminoaspartate + NADH + H+ (R07410, EC 1.4.1.21). Catalysed by aspartate dehydrogenase: WT74_28390. Alternatively: L-Aspartate + NADP+ <=> Iminoaspartate + NADPH + H+ (R07407, EC 1.4.1.21). Catalysed by aspartate dehydrogenase: WT74_28390.
2. Iminoaspartate => Quinolinate. Quinolinate + 2 H2O + Orthophosphate <=> Iminoaspartate + Glycerone phosphate (R04292, EC 2.5.1.72). Catalysed by quinolinate synthase: WT74_13380.
3. Quinolinate => Nicotinate D-ribonucleotide. Nicotinate D-ribonucleotide + Diphosphate + CO2 <=> Quinolinate + 5-Phospho-alpha-D-ribose 1-diphosphate (R03348, EC 2.4.2.19). Catalysed by nicotinate-nucleotide pyrophosphorylase (carboxylating): WT74_13375.
4. Nicotinate D-ribonucleotide <=> Deamino-NAD+. ATP + Nicotinate D-ribonucleotide <=> Diphosphate + Deamino-NAD+ (R03005, EC 2.7.7.1, 2.7.7.18). Catalysed by nicotinate-nucleotide adenylyltransferase: WT74_12145; bifunctional NMN adenylyltransferase/nudix hydrolase: WT74_29580.
5. Deamino-NAD+ => NAD+. ATP + Deamino-NAD+ + Ammonia <=> AMP + Diphosphate + NAD+ (R00189, EC 6.3.1.5). Catalysed by NAD+ synthase: WT74_31260. Alternatively: ATP + Deamino-NAD+ + L-Glutamine + H2O <=> AMP + Diphosphate + NAD+ + L-Glutamate (R00257, EC 6.3.5.1). Catalysed by NAD+ synthase (glutamine-hydrolysing): WT74_12930.

Nicotinate degradation, nicotinate => fumarate (module M00622, complete in this genome)
1. Nicotinate => 6-Hydroxynicotinate. Nicotinate + H2O + 2 Ferricytochrome <=> 6-Hydroxynicotinate + 2 Ferrocytochrome + 2 H+ (R09473, EC 1.17.2.1). Catalysed by nicotinate dehydrogenase subunit A: WT74_19670, WT74_20845; nicotinate dehydrogenase subunit B: WT74_19675, WT74_20815, WT74_20850.
2. 6-Hydroxynicotinate => 2,5-Dihydroxypyridine. 6-Hydroxynicotinate + NADH + Oxygen + H+ <=> 2,5-Dihydroxypyridine + NAD+ + CO2 + H2O (R08764, EC 1.14.13.114). Catalysed by 6-hydroxynicotinate 3-monooxygenase: WT74_20840.
3. 2,5-Dihydroxypyridine => N-Formylmaleamic acid. 2,5-Dihydroxypyridine + Oxygen <=> N-Formylmaleamic acid (R09125, EC 1.13.11.9). Catalysed by 2,5-dihydroxypyridine 5,6-dioxygenase: WT74_20825.
4. N-Formylmaleamic acid => Maleamate. N-Formylmaleamic acid + H2O <=> Maleamate + Formate (R09126, EC 3.5.1.106). Catalysed by N-formylmaleamate deformylase: WT74_20830.
5. Maleamate => Maleic acid. Maleic acid + Ammonia <=> Maleamate + H2O (R03540, EC 3.5.1.107). Catalysed by maleamate amidohydrolase: WT74_20820.
6. Maleic acid <=> Fumarate (R01087, EC 5.2.1.1). Catalysed by maleate isomerase: WT74_17090, WT74_20835.

Further reactions
Succinate semialdehyde => Succinate. Succinate semialdehyde + NAD+ + H2O <=> Succinate + NADH + H+ (R00713, EC 1.2.1.16). Catalysed by succinate-semialdehyde dehydrogenase / glutarate-semialdehyde dehydrogenase: gabD (WT74_19140), WT74_27000, gabD (WT74_31645).
Succinate semialdehyde => Succinate. Succinate semialdehyde + NADP+ + H2O <=> Succinate + NADPH + H+ (R00714, EC 1.2.1.16, 1.2.1.79). Catalysed by succinate-semialdehyde dehydrogenase / glutarate-semialdehyde dehydrogenase: gabD, WT74_27000.
Nicotinate D-ribonucleotide <=> Nicotinate. Nicotinate D-ribonucleotide + Diphosphate + ADP + Orthophosphate <=> Nicotinate + 5-Phospho-alpha-D-ribose 1-diphosphate + ATP + H2O + H+ (R01724, EC 6.3.4.21). Catalysed by nicotinate phosphoribosyltransferase: WT74_05535, WT74_25525.
Nicotinate D-ribonucleotide => Nicotinate D-ribonucleoside. Nicotinate D-ribonucleotide + H2O <=> Nicotinate D-ribonucleoside + Orthophosphate (R03346, EC 3.1.3.5). Catalysed by 5'/3'-nucleotidase: WT74_09565, WT74_21305.
Nicotinamide => Nicotinate. Nicotinamide + H2O <=> Nicotinate + Ammonia (R01268, EC 3.5.1.19). Catalysed by nicotinamidase/pyrazinamidase: WT74_09955.
Nicotinamide D-ribonucleotide <=> NAD+. ATP + Nicotinamide D-ribonucleotide <=> Diphosphate + NAD+ (R00137, EC 2.7.7.1, 2.7.7.18). Catalysed by nicotinate-nucleotide adenylyltransferase: WT74_12145; bifunctional NMN adenylyltransferase/nudix hydrolase: WT74_29580.
NAD+ => NADP+. ATP + NAD+ <=> ADP + NADP+ (R00104, EC 2.7.1.23). Catalysed by NAD+ kinase: ppnK (WT74_03630).
NAD+ <=> NADP+. NADPH + NAD+ + H+ <=> NADP+ + NADH + H+ (R13176, EC 7.1.1.1). Catalysed by proton-translocating NAD(P)+ transhydrogenase subunit alpha: WT74_03435, WT74_03440, pntA (WT74_17140); proton-translocating NAD(P)+ transhydrogenase subunit beta: WT74_03445, pntB (WT74_17135).
Nicotinamide D-ribonucleotide <=> Nicotinamide. Nicotinamide D-ribonucleotide + Diphosphate <=> Nicotinamide + 5-Phospho-alpha-D-ribose 1-diphosphate (R01271, EC 2.4.2.12). Catalysed by nicotinamide phosphoribosyltransferase: WT74_29575.
Nicotinamide D-ribonucleotide => Nicotinate D-ribonucleotide. Nicotinamide D-ribonucleotide + H2O <=> Nicotinate D-ribonucleotide + Ammonia (R02322, EC 3.5.1.42). Catalysed by nicotinamide-nucleotide amidase: WT74_03080.
Nicotinamide D-ribonucleotide => Nicotinamide-beta-riboside. Nicotinamide D-ribonucleotide + H2O <=> Nicotinamide-beta-riboside + Orthophosphate (R02323, EC 3.1.3.5). Catalysed by 5'/3'-nucleotidase: WT74_09565, WT74_21305.

Modules complete in this genome
NAD biosynthesis, aspartate => quinolinate => NAD (M00115)
Nicotinate degradation, nicotinate => fumarate (M00622)
